Organism: Rattus norvegicus (translated from human by orthology)

Regulation collected from pathway and interaction resources:
- Creb1 (Cyclic AMP-responsive element-binding protein 1) activates [this gene product] [SPIKE; PMID 20864035]
- A6HAA1 induces transcription of [this gene product] [ExTRI, PAZAR; PMID 1730257, 1730258, 11994467]
- Pax5 induces transcription of [this gene product] [ExTRI, NTNU.Curated; PMID 1730258, 9079818]
- Tcf3 represses transcription of [this gene product] [ExTRI, PAZAR, Pavlidis2021, DoRothEA confidence D; PMID 11994467, 9252117]
- Ikzf1 induces transcription of [this gene product] [ExTRI, NTNU.Curated; PMID 1922043]
- Runx1 induces transcription of [this gene product] [PAZAR, Pavlidis2021, DoRothEA confidence D; PMID 20385820]
- Binding partners, no direction known: Abl1 [DOMINO, SPIKE; PMID 17474147]

Target: A6JSP4
Identifier: A6JSP4